Organism: Solanum lycopersicum
Source: MapMan bin assignment (MapMan store resource 539)

Genes assigned to this bin (1):
- LOC101245057 (eukaryotic translation initiation factor 4B1)

MapMan bin: Protein biosynthesis > translation initiation > mRNA loading > mRNA unwinding factor (eIF4B)
Identifier: 17.3.2.2
Parent bin: Protein biosynthesis > translation initiation > mRNA loading
